Tyrosine, Tryptophan, and Phenylalanine Metabolism in Streptomyces griseochromogenes ATCC 14511
Subsystem of EMBL GEMs Streptomyces griseochromogenes ATCC 14511, a genome-scale metabolic model of Streptomyces griseochromogenes ATCC 14511. It holds 22 reactions and 28 genes.
The model file names no subsystems; reactions are grouped by the subsystem or pathway that their identifiers have in BiGG, VMH, KEGG or MetaCyc, so a group may be only a fragment of its pathway.

- D-Erythrose 4-phosphate + H2O + Phosphoenolpyruvate => 2-Dehydro-3-deoxy-D-arabino-heptonate 7-phosphate + Phosphate in the cytosol. 3-deoxy-D-arabino-heptulosonate 7-phosphate synthetase (EC 2.5.1.54), encoded by WP_067313598.1.
- 2-Dehydro-3-deoxy-D-arabino-heptonate 7-phosphate => 3-Dehydroquinate + Phosphate in the cytosol. 3-dehydroquinate synthase (EC 4.2.3.4), encoded by WP_067312413.1.
- 3-Dehydroquinate => 3-Dehydroshikimate + H2O in the cytosol. 3-dehydroquinate dehydratase, irreversible (EC 4.2.1.10), encoded by WP_067313314.1.
- 3-Dehydroshikimate + H+ + NADPH <=> NADP+ + Shikimate in the cytosol. Shikimate dehydrogenase (EC 1.1.1.282), encoded by WP_067312422.1.
- ATP + Shikimate => ADP + H+ + Shikimate 5-phosphate in the cytosol. Shikimate kinase (EC 2.7.1.71), encoded by WP_099053337.1.
- Phosphoenolpyruvate + Shikimate 5-phosphate <=> 5-O-(1-Carboxyvinyl)-3-phosphoshikimate + Phosphate in the cytosol. 3-phosphoshikimate 1-carboxyvinyltransferase (EC 2.5.1.19), encoded by WP_067300345.1 or WP_067312935.1.
- 5-O-(1-Carboxyvinyl)-3-phosphoshikimate => Chorismate + Phosphate in the cytosol. Chorismate synthase (EC 4.2.3.5), encoded by WP_067312419.1.
- Chorismate + L-Glutamine => Anthranilate + L-Glutamate + H+ + Pyruvate in the cytosol. Anthranilate synthase (EC 4.1.3.27), encoded by WP_067312660.1 or WP_067313475.1.
- Anthranilate + 5-Phospho-alpha-D-ribose 1-diphosphate => Diphosphate + N-(5-Phospho-D-ribosyl)anthranilate in the cytosol. Anthranilate phosphoribosyltransferase (EC 2.4.2.18), encoded by WP_067313600.1 or WP_067313641.1.
- N-(5-Phospho-D-ribosyl)anthranilate => 1-(2-Carboxyphenylamino)-1-deoxy-D-ribulose 5-phosphate in the cytosol. Phosphoribosylanthranilate isomerase (irreversible) (EC 5.3.1.24), encoded by WP_067313487.1.
- 1-(2-Carboxyphenylamino)-1-deoxy-D-ribulose 5-phosphate + H+ => C'-(3-Indolyl)-glycerol 3-phosphate + CO2 + H2O in the cytosol. Indole-3-glycerol-phosphate synthase (EC 4.1.1.48), encoded by WP_067313470.1.
- C'-(3-Indolyl)-glycerol 3-phosphate + L-Serine => Glyceraldehyde 3-phosphate + H2O + L-Tryptophan in the cytosol. Tryptophan synthase (indoleglycerol phosphate) (EC 4.2.1.20), encoded by WP_067313465.1 and WP_067313466.1.
- C'-(3-Indolyl)-glycerol 3-phosphate => Glyceraldehyde 3-phosphate + Indole in the cytosol. Tryptophan synthase (indoleglycerol phosphate) (EC 4.2.1.20), encoded by WP_067313465.1 and WP_067313466.1.
- Indole + L-Serine => H2O + L-Tryptophan in the cytosol. Tryptophan synthase (indole) (EC 4.2.1.20), encoded by WP_067311218.1 or (WP_067313465.1 and WP_067313466.1).
- 2-Oxoglutarate + L-Phenylalanine <=> L-Glutamate + Phenylpyruvate in the cytosol. Phenylalanine transaminase (EC 2.6.1.9), encoded by WP_067299690.1 or WP_067299827.1 or WP_067310208.1 or WP_067311368.1 or WP_079146633.1 or WP_079147036.1.
- 2-Oxoglutarate + L-Tyrosine <=> 3-(4-Hydroxyphenyl)pyruvate + L-Glutamate in the cytosol. Tyrosine transaminase (EC 2.6.1.1, 2.6.1.5, 2.6.1.57), encoded by WP_067299827.1 or WP_067310208.1 or WP_067311368.1 or WP_079147036.1.
- 3-(4-Hydroxyphenyl)pyruvate + CoA + Ferredoxin (oxidized form 4:2) <=> CO2 + H+ + 4 Hydroxyphenylacetyl CoA C29H42N7O18P3S + Ferredoxin (reduced form 4:2) in the cytosol. Indolepyruvate ferredoxin oxidoreductase (hydroxyphenylpyvurate), no gene assigned.
- CoA + Indolepyruvate + Ferredoxin (oxidized form 4:2) <=> CO2 + H+ + Ferredoxin (reduced form 4:2) + S-2-(indol-3-yl)acetyl-CoA in the cytosol. Indolepyruvate ferredoxin oxidoreductase, no gene assigned.
- Chorismate => Prephenate in the cytosol. Chorismate mutase (EC 5.4.99.5), encoded by WP_067312936.1 or WP_067313413.1.
- NAD+ + Prephenate => 3-(4-Hydroxyphenyl)pyruvate + CO2 + NADH in the cytosol. Prephenate dehydrogenase (EC 1.3.1.12), encoded by WP_067312935.1 or WP_067313413.1 or WP_067317928.1.
- H+ + Prephenate => CO2 + H2O + Phenylpyruvate in the cytosol. Prephenate dehydratase (EC 4.2.1.91), encoded by WP_067316586.1.
- H+ + Indolepyruvate <=> CO2 + Indole 3 acetaldehyde in the cytosol. Indole 3 pyruvate decarboxylase (EC 4.1.1.74), encoded by WP_067309712.1.